Organism: Punica granatum
Source: MapMan bin assignment (PLAZA 5.0)

Genes assigned to this bin (16):
PGR004G1059 PGR004G2714 PGR031G3175 PGR042G0048 PGR042G0389 PGR042G0403 PGR042G0916 PGR042G1602 PGR042G2840 PGR042G3775 PGR044G1631 PGR083G2728 PGR102G3227 PGR119G2539 PGR142G2574 PGR142G3369

MapMan bin: Lipid metabolism > lipid degradation > phospholipase activities > phospholipase A1 activities > phospholipase A1 (PC-PLA1)
Identifier: 5.7.2.1.1
Parent bin: Lipid metabolism > lipid degradation > phospholipase activities > phospholipase A1 activities
